A KEGG organism pathway
Organism: Weissella viridescens (Prokaryotes > Bacteria > Bacilli > Weissella)
Genes are placed on KEGG's reference pathway by orthology. The organism may not use every step.

Reactions
* Acetyl-CoA => Acetoacetyl-CoA. 2 Acetyl-CoA <=> CoA + Acetoacetyl-CoA (R00238, EC 2.3.1.9). Catalysed by acetyl-CoA C-acetyltransferase: IE337_04895.
* 2-Phosphoglycolate => Glycolate. 2-Phosphoglycolate + H2O <=> Glycolate + Orthophosphate (R01334, EC 3.1.3.18). Catalysed by phosphoglycolate phosphatase: IE337_06585.
* Hydrogen peroxide => Oxygen. 2 Hydrogen peroxide <=> Oxygen + 2 H2O (R00009, EC 1.11.1.6). Catalysed by catalase: IE337_07405.
* Glycine => L-Serine. 5,10-Methylenetetrahydrofolate + Glycine + H2O <=> Tetrahydrofolate + L-Serine (R00945, EC 2.1.2.1). Catalysed by glycine hydroxymethyltransferase: IE337_00660.
* L-Glutamate => L-Glutamine. ATP + L-Glutamate + Ammonia <=> ADP + Orthophosphate + L-Glutamine (R00253, EC 6.3.1.2). Catalysed by glutamine synthetase: glnA (IE337_01590).

The pathway described above: Glyoxylate and dicarboxylate metabolism - Weissella viridescens
KEGG pathway wvr00630
Class: Metabolism > Carbohydrate metabolism
